Organism: Nostoc flagelliforme CCNUN1. Proteins placed by automatic annotation (unreviewed entries).

Sub-pathway: UDP-N-acetyl-alpha-D-glucosamine from N-acetyl-alpha-D-glucosamine 1-phosphate
Step 1 of 1: UDP-N-acetylglucosamine diphosphorylase (EC 2.7.7.23); glucosamine-1-phosphate N-acetyltransferase (EC 2.3.1.157). Genes: glmU (COO91_02281, A0A2K8SLR1)
  N-acetyl-alpha-D-glucosamine 1-phosphate + UTP + H(+) = UDP-N-acetyl-alpha-D-glucosamine + diphosphate [RHEA:13509]
  alpha-D-glucosamine 1-phosphate + acetyl-CoA = N-acetyl-alpha-D-glucosamine 1-phosphate + CoA + H(+) [RHEA:13725]

Pathway: UDP-N-acetyl-alpha-D-glucosamine biosynthesis (nucleotide-sugar biosynthesis) in Nostoc flagelliforme CCNUN1.
